One subsystem of Lactobacillus parakefiri strain OG2 (Tjmoutinho/Lactobacillus), a genome-scale metabolic model of Lentilactobacillus parakefiri: 13 reactions and 27 genes.
The model file names no subsystems; reactions are grouped by the subsystem or pathway that their identifiers have in BiGG, VMH, KEGG or MetaCyc, so a group may be only a fragment of its pathway.

reaction | equation | compartment | EC | gene rule | PMID
(S)-Malate:(acceptor) oxidoreductase | FAD + H+ + L-Malate <-> Oxaloacetate + FADH2 | cytosol | 1.1.5.4 | 152332_._4_._peg_._2104 or 152332_._4_._peg_._2233 or 152332_._4_._peg_._2318 or 152332_._4_._peg_._948 | -
phosphate:oxaloacetate carboxy-lyase (adding phosphate;phosphoenolpyruvate-forming) | Phosphate + Oxaloacetate + H+ <-> H2O + CO2 + Phosphoenolpyruvate | cytosol | 4.1.1.31 | 152332_._4_._peg_._1934 | -
ATP:pyruvate,phosphate phosphotransferase | ATP + Phosphate + Pyruvate <-> PPi + AMP + Phosphoenolpyruvate + 2 H+ | cytosol | 2.7.9.1 | 152332_._4_._peg_._1220 or 152332_._4_._peg_._981 | -
oxaloacetate carboxy-lyase (pyruvate-forming) | Oxaloacetate + H+ -> CO2 + Pyruvate | cytosol | 1.1.1.38, 1.1.1.40, 4.1.1.112 | 152332_._4_._peg_._3003 | -
Pyruvate:oxygen 2-oxidoreductase (phosphorylating) | O2 + Phosphate + Pyruvate + H+ -> CO2 + H2O2 + Acetylphosphate | cytosol | 1.2.3.3 | 152332_._4_._peg_._1102 or 152332_._4_._peg_._1945 or 152332_._4_._peg_._2832 | -
diphosphate:acetate phosphotransferase | PPi + Acetate <-> Phosphate + Acetylphosphate | cytosol | 2.7.2.12 | 152332_._4_._peg_._1510 or 152332_._4_._peg_._1629 or 152332_._4_._peg_._1842 or 152332_._4_._peg_._2219 | -
(R)-Lactate:ferricytochrome-c 2-oxidoreductase | 2 Cytochrome c3+ + D-Lactate <-> Pyruvate + 2 H+ + 2 Cytochrome c2+ | cytosol | 1.1.2.4 | 152332_._4_._peg_._1005 or 152332_._4_._peg_._658 or 152332_._4_._peg_._892 | -
(R)-Lactate:NAD+ oxidoreductase | NAD + D-Lactate <-> NADH + Pyruvate + H+ | cytosol | 1.1.1.28 | (152332_._4_._peg_._1005 or 152332_._4_._peg_._658 or 152332_._4_._peg_._892) or (152332_._4_._peg_._1005 or 152332_._4_._peg_._658 or 152332_._4_._peg_._892) | -
(S)-Lactate:ferricytochrome-c 2-oxidoreductase | 2 Cytochrome c3+ + L-Lactate <-> Pyruvate + 2 H+ + 2 Cytochrome c2+ | cytosol | 1.1.2.3 | 152332_._4_._peg_._1000 or 152332_._4_._peg_._627 or 152332_._4_._peg_._720 or 152332_._4_._peg_._995 | -
(S)-lactaldehyde:NAD+ oxidoreductase | H2O + NAD + L-Lactaldehyde <-> NADH + 2 H+ + L-Lactate | cytosol | 1.2.1.-, 1.2.1.21, 1.2.1.22 | 152332_._4_._peg_._2086 or 152332_._4_._peg_._2237 | -
(S)-lactate acetaldehyde-lyase (formate-forming) | L-Lactate <-> Formate + Acetaldehyde | cytosol | 4.1.2.36 | 152332_._4_._peg_._1753 | -
(S)-malate:NAD+ oxidoreductase (decarboxylating) | NAD + L-Malate -> NADH + CO2 + Pyruvate | cytosol | 1.1.1.38, 1.1.1.39 | 152332_._4_._peg_._1479 | -
(R)-S-Lactoylglutathione methylglyoxal-lyase (isomerizing) | (R)-S-Lactoylglutathione <-> GSH + 2-Oxopropanal | cytosol | 4.4.1.5 | 152332_._4_._peg_._1334 | -

Genes: 152332_._4_._peg_._2104, 152332_._4_._peg_._2233, 152332_._4_._peg_._2318, 152332_._4_._peg_._948, 152332_._4_._peg_._1102, 152332_._4_._peg_._1945, 152332_._4_._peg_._2832, 152332_._4_._peg_._1005, 152332_._4_._peg_._658, 152332_._4_._peg_._892, 152332_._4_._peg_._1934, 152332_._4_._peg_._3003, 152332_._4_._peg_._1000, 152332_._4_._peg_._627, 152332_._4_._peg_._720, 152332_._4_._peg_._995, 152332_._4_._peg_._2086, 152332_._4_._peg_._2237, 152332_._4_._peg_._1220, 152332_._4_._peg_._981, 152332_._4_._peg_._1479, 152332_._4_._peg_._1510, 152332_._4_._peg_._1629, 152332_._4_._peg_._1842, 152332_._4_._peg_._2219, 152332_._4_._peg_._1753, 152332_._4_._peg_._1334

Subsystem: Pyruvate metabolism